Ubiquinone biosynthesis in Shewanella mangrovi

Class: Cofactor biosynthesis. Proteins placed by automatic annotation (unreviewed entries).

Member: chorismate lyase (EC 4.1.3.40). Genes: ubiC (HR45_19135, A0A094JD44)
  chorismate = 4-hydroxybenzoate + pyruvate [RHEA:16505]
Member: 4-hydroxybenzoate polyprenyltransferase (EC 2.5.1.39). Genes: ubiA (HR45_08005, A0A094JZD4)
  all-trans-octaprenyl diphosphate + 4-hydroxybenzoate = 4-hydroxy-3-(all-trans-octaprenyl)benzoate + diphosphate [RHEA:27782]
Member: 2-methoxy-6-polyprenyl-1,4-benzoquinol methylase (EC 2.1.1.201); demethylmenaquinone methyltransferase (EC 2.1.1.163). Genes: ubiE (HR45_14265, A0A094LNT2)
  a 2-methoxy-6-(all-trans-polyprenyl)benzene-1,4-diol + S-adenosyl-L-methionine = a 5-methoxy-2-methyl-3-(all-trans-polyprenyl)benzene-1,4-diol + S-adenosyl-L-homocysteine + H(+) [RHEA:28286]
  a 2-demethylmenaquinol + S-adenosyl-L-methionine = a menaquinol + S-adenosyl-L-homocysteine + H(+) [RHEA:42640]
Member: 4-hydroxy-3-polyprenylbenzoate decarboxylase (EC 4.1.1.98). Genes: ubiD (HR45_08330, A0A094JIK4)
  a 4-hydroxy-3-(all-trans-polyprenyl)benzoate + H(+) = a 2-(all-trans-polyprenyl)phenol + CO2 [RHEA:41680]
Member: 3-demethylubiquinol 3-O-methyltransferase (EC 2.1.1.64); 2-polyprenyl-6-hydroxyphenol methylase (EC 2.1.1.222). Genes: ubiG (HR45_02840, A0A094K190)
  a 3-demethylubiquinol + S-adenosyl-L-methionine = a ubiquinol + S-adenosyl-L-homocysteine + H(+) [RHEA:44380]
  a 3-(all-trans-polyprenyl)benzene-1,2-diol + S-adenosyl-L-methionine = a 2-methoxy-6-(all-trans-polyprenyl)phenol + S-adenosyl-L-homocysteine + H(+) [RHEA:31411]
Other members. Genes: ubiJ (HR45_14260, A0A094JC29), ubiT (HR45_07160, A0A094JEA1), ubiV (HR45_07170, A0A094JGC3), ubiK (HR45_18290, A0A094JUF8), ubiF (HR45_16500, A0A094JVF6), ubiB (HR45_14255, A0A094JWF3), ubiU (HR45_07165, A0A094K0S0), HR45_01900 (A0A094K386)
